# Carbohydrate metabolism > nucleotide sugar biosynthesis > UDP-L-arabinose biosynthesis > salvage biosynthesis > L-arabinose kinase

Organism: Malus domestica
Source: MapMan bin assignment (PLAZA 5.0)

Genes assigned to this bin (2):
- MD08G1124400
- MD15G1103100

Identifier: 3.13.7.2.1
Parent bin: Carbohydrate metabolism > nucleotide sugar biosynthesis > UDP-L-arabinose biosynthesis > salvage biosynthesis
